A KEGG organism pathway
Organism: Mirounga angustirostris (Northern elephant seal) (Eukaryotes > Animals > Mammals > Carnivora)
Genes are placed on KEGG's reference pathway by orthology. The organism may not use every step.
Only part of this genome's gene assignments is listed here.

## Interactions and regulation (reference wiring, genes placed by orthology)
- Key: -> activation, -| inhibition, => induced expression, =| repressed expression, --- binding, -+- dissociation, ..> indirect effect, -/- lost interaction, ... state change.
- Retinoate/9-cis-Retinoic acid -/- the complex of RXRA/RXRG + RARB
- BCL2 -| BAX
- TP53 -/- CDKN1A; GADD45B/GADD45G/GADD45A; BAX; BAK1; DDB2; POLK
- 123860422 [CYC] -/- CASP9
- CASP9 -/- CASP3
- APAF1 -/- CASP9
- SKP2 -| CDKN1B
- CDKN1B -| the complex of CCNE1/CCNE2 + CDK2
- the complex of CCNE1/CCNE2 + CDK2 phosphorylates RB1
- E2F1/E2F2 -+- RB1
- the complex of MAX + MYC => the complex of CDK4/CDK6 + CCND1
- the complex of MAX + MYC -| ZBTB17
- ZBTB17 => 123849685 [CDKN2B]
- 123849685 [CDKN2B] -| the complex of CDK4/CDK6 + CCND1
- the complex of CDK4/CDK6 + CCND1 phosphorylates RB1
- LAMC1 group (LAMC1, LAMB1, LAMA2, LAMA1, FN1, COL4A3, COL4A4, COL4A2, COL4A1, COL4A6, COL4A5, LAMA5, LAMA3, LAMA4, LAMB2, LAMB3, LAMB4, LAMC2, LAMC3) -> the complex of ITGB1 + ITGA2B group (ITGA2B, ITGA2, ITGA3, ITGA6, ITGAV)
- the complex of ITGB1 + ITGA2B group -> PTK2
- PTK2 -> PIK3CD group (PIK3CD, PIK3CA, PIK3CB, PIK3R2, PIK3R1, PIK3R3)
- PIK3CD group is linked to AKT3/AKT2/AKT1 via Phosphatidylinositol-3,4,5-trisphosphate
- AKT3/AKT2/AKT1 -> CHUK/IKBKB/IKBKG (phosphorylation)
- CHUK/IKBKB/IKBKG phosphorylates NFKBIA
- NFKBIA -+- NFKB1/RELA
- NFKB1/RELA => CCND1; XIAP/BIRC7; BCL2L1; TRAF1 group (TRAF1, TRAF2, TRAF3, TRAF6, TRAF4, TRAF5); PTGS2; NOS2
- PTEN -/- Phosphatidylinositol-3,4,5-trisphosphate

## Genes
- PIK3CD (123860097): phosphatidylinositol-4,5-bisphosphate 3-kinase catalytic subunit alpha/beta/delta [K00922; EC 2.7.1.153]
- PIK3CA (123863609): phosphatidylinositol-4,5-bisphosphate 3-kinase catalytic subunit alpha/beta/delta [K00922; EC 2.7.1.153]
- PIK3CB (123863778): phosphatidylinositol-4,5-bisphosphate 3-kinase catalytic subunit alpha/beta/delta [K00922; EC 2.7.1.153]
- PTEN (123846370): phosphatidylinositol-3,4,5-trisphosphate 3-phosphatase and dual-specificity protein phosphatase PTEN [K01110; EC 3.1.3.16, 3.1.3.48, 3.1.3.67]
- FHIT (123833668): bis(5'-adenosyl)-triphosphatase [K01522; EC 3.6.1.29]
- APAF1 (123843398): apoptotic protease-activating factor [K02084]
- CDK4 (123843583): cyclin-dependent kinase 4 [K02089; EC 2.7.11.22]
- CDK6 (123835575): cyclin-dependent kinase 6 [K02091; EC 2.7.11.22]
- BAX (123855844): apoptosis regulator BAX [K02159]
- BCL2 (123852534): apoptosis regulator Bcl-2 [K02161]
- CASP3 (123847841): caspase 3 [K02187; EC 3.4.22.56]
- CDK2 (123843652): cyclin-dependent kinase 2 [K02206; EC 2.7.11.22]
- NFKB1 (123848357): nuclear factor NF-kappa-B p105 subunit [K02580]
- PIK3R2 (123833933): phosphoinositide-3-kinase regulatory subunit alpha/beta/delta [K02649]
- PIK3R1 (123858722): phosphoinositide-3-kinase regulatory subunit alpha/beta/delta [K02649]
- PIK3R3 (123859654): phosphoinositide-3-kinase regulatory subunit alpha/beta/delta [K02649]
- TRAF1 (123849957): TNF receptor-associated factor 1 [K03172]
- TRAF2 (123850162): TNF receptor-associated factor 2 [K03173; EC 2.3.2.27]
- TRAF3 (123861941): TNF receptor-associated factor 3 [K03174]
- TRAF6 (123857227): TNF receptor-associated factor 6 [K03175; EC 2.3.2.27]
- POLK (123859104): DNA polymerase kappa [K03511; EC 2.7.7.7]
- SKP2 (123833807): F-box and leucine-rich repeat protein 1 (S-phase kinase-associated protein 2) [K03875]
- MYC (123858719): Myc proto-oncogene protein [K04377]
- CASP9 (123860046): caspase 9 [K04399; EC 3.4.22.62]
- GADD45B (123834875): growth arrest and DNA-damage-inducible protein [K04402]
- GADD45G (123849492): growth arrest and DNA-damage-inducible protein [K04402]
- GADD45A (123859503): growth arrest and DNA-damage-inducible protein [K04402]
- TP53 (123854560): tumor protein p53 [K04451]
- MAX (123861701): Max protein [K04453]
- AKT3 (123846295): RAC serine/threonine-protein kinase [K04456; EC 2.7.11.1]
- AKT2 (123855664): RAC serine/threonine-protein kinase [K04456; EC 2.7.11.1]
- AKT1 (123861962): RAC serine/threonine-protein kinase [K04456; EC 2.7.11.1]
- CHUK (123846760): inhibitor of nuclear factor kappa-B kinase subunit alpha [K04467; EC 2.7.11.10]
- CCND1 (123856862): G1/S-specific cyclin-D1 [K04503]
- BCL2L1 (123851657): Bcl-2-like 1 (apoptosis regulator Bcl-X) [K04570]
- 123849685: cyclin-dependent kinase inhibitor 2B [K04685]
- XIAP (123849477): E3 ubiquitin-protein ligase XIAP [K04725; EC 2.3.2.27]
- NFKBIA (123861526): NF-kappa-B inhibitor alpha [K04734]
- RELA (123856953): transcription factor p65 [K04735]
- LAMC1 (123846157): laminin, gamma 1 [K05635]
- LAMB1 (123835704): laminin, beta 1 [K05636]
- LAMA2 (123836598): laminin, alpha 1/2 [K05637]
- LAMA1 (123853274): laminin, alpha 1/2 [K05637]
- FN1 (123838883): fibronectin 1 [K05717]
- ITGB1 (123844125): integrin beta 1 [K05719]
- PTK2 (123858692): focal adhesion kinase 1 [K05725; EC 2.7.10.2]
- COL4A3 (123838779): collagen type IV alpha [K06237]
- COL4A4 (123838783): collagen type IV alpha [K06237]
- COL4A2 (123839894): collagen type IV alpha [K06237]
- COL4A1 (123839896): collagen type IV alpha [K06237]
- COL4A6 (123848662): collagen type IV alpha [K06237]
- COL4A5 (123848670): collagen type IV alpha [K06237]
- LAMA5 (123851953): laminin, alpha 3/5 [K06240]
- LAMA3 (123852695): laminin, alpha 3/5 [K06240]
- LAMA4 (123836497): laminin, alpha 4 [K06241]
- LAMB2 (123833809): laminin, beta 2 [K06243]
- LAMB3 (123846080): laminin, beta 3 [K06244]
- LAMB4 (123835705): laminin, beta 4 [K06245]
- LAMC2 (123846158): laminin, gamma 2 [K06246]
- LAMC3 (123840724): laminin, gamma 3 [K06247]
- ITGA2B (123853925): integrin alpha 2B [K06476]
- ITGA2 (123863698): integrin alpha 2 [K06481]
- ITGA3 (123854111): integrin alpha 3 [K06482]
- ITGA6 (123839295): integrin alpha 6 [K06485]
- ITGAV (123839040): integrin alpha V [K06487]
- RB1 (123839719): retinoblastoma-associated protein [K06618]
- CDKN1B (123843953): cyclin-dependent kinase inhibitor 1B [K06624]
- CDKN1A (123837689): cyclin-dependent kinase inhibitor 1A [K06625]
- CCNE1 (123855503): G1/S-specific cyclin-E1 [K06626]
- CCNE2 (123858881): G1/S-specific cyclin-E1 [K06626]
- IKBKB (123847978): inhibitor of nuclear factor kappa-B kinase subunit beta [K07209; EC 2.7.11.10]
- IKBKG (123851030): inhibitor of nuclear factor kappa-B kinase subunit gamma [K07210]
- RXRA (123850133): retinoid X receptor alpha [K08524]
- RXRG (123845902): retinoid X receptor gamma [K08526]
- RARB (123863873): retinoic acid receptor beta [K08528]
- 123860422: cytochrome c-like [K08738]
- E2F2 (123859973): transcription factor E2F2 [K09389]
- TRAF4 (123854330): TNF receptor-associated factor 4 [K09848]
- TRAF5 (123846097): TNF receptor-associated factor 5 [K09849]
- DDB2 (123857172): DNA damage-binding protein 2 [K10140]
- ZBTB17 (123860037): zinc finger and BTB domain-containing protein 17 [K10500]
- PTGS2 (123845390): prostaglandin-endoperoxide synthase 2 [K11987; EC 1.14.99.1]
- NOS2 (123854301): nitric-oxide synthase, inducible [K13241; EC 1.14.13.39]
- BAK1 (123837644): Bcl-2 homologous antagonist/killer [K14021]
- BIRC7 (123852140): baculoviral IAP repeat-containing protein 7/8 [K16061]
- E2F1 (123852098): transcription factor E2F1 [K17454]

Name of this pathway: Small cell lung cancer - Mirounga angustirostris (Northern elephant seal)
KEGG pathway mano05222
Class: Human Diseases > Cancer: specific types

Lung cancer is a leading cause of cancer death among men and women in industrialized countries. Small cell lung carcinoma (SCLC) is a highly aggressive neoplasm, which accounts for approximately 25% of all lung cancer cases. Molecular mechanisms altered in SCLC include induced expression of oncogene, MYC, and loss of tumorsuppressor genes, such as p53, PTEN, RB, and FHIT. The overexpression of MYC proteins in SCLC is largely a result of gene amplification. Such overexpression leads to more rapid proliferation and loss of terminal differentiation. Mutation or deletion of p53 or PTEN can lead to more rapid proliferation and reduced apoptosis. The retinoblastoma gene RB1 encodes a nuclear phosphoprotein that helps to regulate cell-cycle progression. The fragile histidine triad gene FHIT encodes the enzyme diadenosine triphosphate hydrolase, which is thought to have an indirect role in proapoptosis and cell-cycle control.
